Organism: Oropetium thomaeum
Source: MapMan bin assignment (PLAZA 5.0)

Genes assigned to this bin (3):
- Ot_Chr3_g06840
- Ot_Chr4_g08294
- Ot_Chr1_g24925

MapMan bin: Chromatin organisation > nucleosome remodeling > other chromatin remodeling activities > SSO1653-like group > chromatin remodeling factor (ERCC6)
Identifier: 12.4.8.2.3
Parent bin: Chromatin organisation > nucleosome remodeling > other chromatin remodeling activities > SSO1653-like group
